Exchange/demand reaction in Escherichia coli ERR2221250
Subsystem of AGORA2 Escherichia coli ERR2221250, a genome-scale metabolic model of Escherichia coli ERR2221250, version 2.01. It holds 219 reactions and 104 genes.

1. Demand for ATP, Cytosolic
   ATP + H2O → ADP + H+ + phosphate  (cytosol)

2. DNA replication
   → DNA replication  (cytosol)
   Genes: ERR2221250.contigs.RAST.CDS.913 and ERR2221250.contigs.RAST.CDS.1960 and ERR2221250.contigs.RAST.CDS.2221 and ERR2221250.contigs.RAST.CDS.3999 and ERR2221250.contigs.RAST.CDS.4547 and ERR2221250.contigs.RAST.CDS.4581 and unknown genes and ERR2221250.contigs.RAST.CDS.1445 and unknown gene and ERR2221250.contigs.RAST.CDS.1963 and ERR2221250.contigs.RAST.CDS.1133 and ERR2221250.contigs.RAST.CDS.4521 and unknown genes and ERR2221250.contigs.RAST.CDS.3540 and ERR2221250.contigs.RAST.CDS.1961 and (ERR2221250.contigs.RAST.CDS.3177 or ERR2221250.contigs.RAST.CDS.3070 or ERR2221250.contigs.RAST.CDS.299) and ERR2221250.contigs.RAST.CDS.4138 and ERR2221250.contigs.RAST.CDS.3345 and unknown gene and ERR2221250.contigs.RAST.CDS.1239 and unknown gene

3. Protein biosynthesis
   → Protein biosynthesis  (cytosol)
   Genes: ERR2221250.contigs.RAST.CDS.334 and ERR2221250.contigs.RAST.CDS.5301 and ERR2221250.contigs.RAST.CDS.335 and unknown gene and ERR2221250.contigs.RAST.CDS.359 and ERR2221250.contigs.RAST.CDS.856 and ERR2221250.contigs.RAST.CDS.258 and ERR2221250.contigs.RAST.CDS.3695 and ERR2221250.contigs.RAST.CDS.343 and ERR2221250.contigs.RAST.CDS.1563 and ERR2221250.contigs.RAST.CDS.2876 and ERR2221250.contigs.RAST.CDS.699 and ERR2221250.contigs.RAST.CDS.351 and ERR2221250.contigs.RAST.CDS.2517 and ERR2221250.contigs.RAST.CDS.3349 and ERR2221250.contigs.RAST.CDS.5219 and ERR2221250.contigs.RAST.CDS.346 and ERR2221250.contigs.RAST.CDS.341 and ERR2221250.contigs.RAST.CDS.336 and ERR2221250.contigs.RAST.CDS.337 and ERR2221250.contigs.RAST.CDS.3895 and ERR2221250.contigs.RAST.CDS.4351 and unknown gene and ERR2221250.contigs.RAST.CDS.4698 and ERR2221250.contigs.RAST.CDS.347 and ERR2221250.contigs.RAST.CDS.340 and ERR2221250.contigs.RAST.CDS.5297 and ERR2221250.contigs.RAST.CDS.4783 and ERR2221250.contigs.RAST.CDS.702 and ERR2221250.contigs.RAST.CDS.4737 and ERR2221250.contigs.RAST.CDS.361 and ERR2221250.contigs.RAST.CDS.4010 and ERR2221250.contigs.RAST.CDS.338 and ERR2221250.contigs.RAST.CDS.354 and ERR2221250.contigs.RAST.CDS.349 and ERR2221250.contigs.RAST.CDS.257 and ERR2221250.contigs.RAST.CDS.4678 and ERR2221250.contigs.RAST.CDS.5300 and ERR2221250.contigs.RAST.CDS.4580 and (ERR2221250.contigs.RAST.CDS.3151 or ERR2221250.contigs.RAST.CDS.5036) and ERR2221250.contigs.RAST.CDS.342 and ERR2221250.contigs.RAST.CDS.4738 and ERR2221250.contigs.RAST.CDS.5303 and ERR2221250.contigs.RAST.CDS.358 and ERR2221250.contigs.RAST.CDS.348 and ERR2221250.contigs.RAST.CDS.256 and ERR2221250.contigs.RAST.CDS.4745 and ERR2221250.contigs.RAST.CDS.2033 and (ERR2221250.contigs.RAST.CDS.3418 or ERR2221250.contigs.RAST.CDS.356) and ERR2221250.contigs.RAST.CDS.4406 and ERR2221250.contigs.RAST.CDS.2034 and ERR2221250.contigs.RAST.CDS.3550 and ERR2221250.contigs.RAST.CDS.3731 and ERR2221250.contigs.RAST.CDS.1959 and ERR2221250.contigs.RAST.CDS.389 and ERR2221250.contigs.RAST.CDS.339 and ERR2221250.contigs.RAST.CDS.357 and ERR2221250.contigs.RAST.CDS.353 and ERR2221250.contigs.RAST.CDS.4352 and ERR2221250.contigs.RAST.CDS.2519 and (ERR2221250.contigs.RAST.CDS.3417 or ERR2221250.contigs.RAST.CDS.1240) and ERR2221250.contigs.RAST.CDS.3329 and ERR2221250.contigs.RAST.CDS.350 and unknown gene and ERR2221250.contigs.RAST.CDS.1564 and unknown gene and ERR2221250.contigs.RAST.CDS.4697 and ERR2221250.contigs.RAST.CDS.345 and ERR2221250.contigs.RAST.CDS.4349 and ERR2221250.contigs.RAST.CDS.352 and ERR2221250.contigs.RAST.CDS.2223 and ERR2221250.contigs.RAST.CDS.2759 and ERR2221250.contigs.RAST.CDS.1729 and ERR2221250.contigs.RAST.CDS.5298 and ERR2221250.contigs.RAST.CDS.344 and ERR2221250.contigs.RAST.CDS.368 and ERR2221250.contigs.RAST.CDS.4746

4. RNA transcription
   → RNA transcription  (cytosol)
   Genes: ERR2221250.contigs.RAST.CDS.360 and ERR2221250.contigs.RAST.CDS.4582 and unknown gene and ERR2221250.contigs.RAST.CDS.255 and ERR2221250.contigs.RAST.CDS.4682 and unknown genes and ERR2221250.contigs.RAST.CDS.4571 and ERR2221250.contigs.RAST.CDS.701 and ERR2221250.contigs.RAST.CDS.3846 and ERR2221250.contigs.RAST.CDS.1485 and ERR2221250.contigs.RAST.CDS.1958 and ERR2221250.contigs.RAST.CDS.254

Boundary reactions, cytosol, leaves the system: 4-Hydroxy-benzyl alcohol; 5-deoxyribose; 5-Methylthio-D-ribose; glycolaldehyde; Hydroquinone; Biotin; 5-Deoxyadenosine; glycine betaine; KDO(2)-lipid IV(A) with laurate.

Boundary reactions, cytosol, both ways: 4,5-dihydroxy-2,3-pentanedione; Produced biomass; 5,6-Dimethylbenzimidazole.

Boundary reactions, extracellular space, both ways: 1,5-Diaminopentane; meso-2,6-Diaminoheptanedioate; 2-Dehydro-3-deoxy-D-gluconate; 2-Oxobutanoate; 4-Aminobutanoate; 4-Aminobenzoate; 5-Methyltetrahydrofolate; 7-Dehydrochenodeoxycholate; 3alpha,12alpha-Dihydroxy-7-oxo-5beta-cholanate; chenodeoxycholate; L-cysteate(1-); Acetate; Acetoacetate; Acetaldehyde; N-acetyl-D-glucosamine; Adenosine; Adenosylcobalamin; 2-Oxoglutarate; D-alanine; L-alanine; L-alanyl-L-aspartate; L-alanyl-L-glutamine; L-alanyl-L-glutamate; L-alanylglycine; L-alanyl-L-histidine; L-alanyl-L-leucine; L-alanyl-L-threonine; Allantoin; L-arabinose; Arbutin; L-arginine; L-asparagine; L-aspartate; Biotin; Butyrate; butanesulfonate; benzoate; Benzamide; calcium(2+); Cob(I)alamin; Cob(II)alamin; Cadmium; cellobiose; L-cysteinylglycine; Choline; Cholate; Citrate; Chloride; Carbon dioxide; Co2+; L-Carnitine; cytosine; crotonobetaine; Cu2+; Cytidine; 2-deoxyadenosine; Deoxycytidine; Deoxyguanosine; Deoxyinosine; Dimethylamine; 2-deoxy-D-ribose; Deoxyuridine; Ethanolamine; ethanesulfonate; Ethanol; formaldehyde; Fe2+; Fe3+; Ferrichrome; Folate; Formate; D-Fructose; D-Fructuronate; L-Fucose 1-phosphate; Fumarate; D-Glucose 6-phosphate; D-Galactose; D-Galactarate; D-Galactonate; galactitol; D-Galacturonate; D-Glucosamine; gamma-butyrobetaine; D-glucose; D-gluconate; D-glucarate(2-); D-glucuronate; L-glutamine; L-glutamate; Glycine; Glycyl-L-asparagine; Glycyl-L-aspartate; glycine betaine; Glycerol; Glycerol 3-phosphate; glycolate; Gly-Cys; Glycyl-L-glutamine; Glycyl-L-glutamate; Glycylleucine; Glycyl-L-methionine; Glycylphenylalanine; Glycylproline; Glycyl-L-tyrosine; Guanosine; proton; Hydrogen; Water; Hexadecanoate (n-C16:0); hexanesulfonate; Hg2+; L-histidine; Hypoxanthine; L-Idonate; L-isoleucine; indole-3-acetate; Indole; Inosine; Isethionic acid; potassium; D-lactate; L-lactate; Lactose; L-leucine; L-lysine; L-malate; Maltose; Maltohexaose; maltotriose; D-Mannose; D-Mannose 6-phosphate; mannotriose (beta-1,4); methanol; D-Methionine; L-methionine; L-methionyl-L-alanine; L-methionine-R-sulfoxide; L-Methionine Sulfoxide; magnesium; Mn2+; D-Mannitol; 3-(n-Morpholino)Propanesulfonic Acid; Menaquinone 7; Menaquinone 8; methanesulfonate; Sodium; Nicotinate; Nicotinamide; Ammonium; NMN.

Boundary reactions, extracellular space, both ways: Nitrite; Nitrate; O2; octadecanoate (n-C18:0); Ornithine; phenylacetate; Lead; L-phenylalanine; Protoheme; hydrogenphosphate; (R)-Pantothenate; Propionate; Diphosphate; Phenylpropanoate; L-proline; Putrescine; Pyridoxamine; Pyridoxal; Pyridoxine; Ubiquinone-8; D-ribose; Riboflavin; L-Rhamnose; Salicin; D-glucitol; D-serine; L-serine; Siroheme; sulfate; Spermidine; Succinate; Sucrose; sulfoacetate; D-Tagaturonate; Taurine; 5,6,7,8-Tetrahydrofolate; Thiamin; L-threonine; Thymidine; trimethylamine; Trimethylamine N-oxide; Trehalose; L-tryptophan; thiosulfate(2-); tetradecanoate (n-C14:0); L-tyrosine; uracil; Uridine; L-valine; Xanthine; xanthosine; aldehydo-D-xylose; Zinc.

Genes: ERR2221250.contigs.RAST.CDS.913, ERR2221250.contigs.RAST.CDS.1960, ERR2221250.contigs.RAST.CDS.2221, ERR2221250.contigs.RAST.CDS.3999, ERR2221250.contigs.RAST.CDS.4547, ERR2221250.contigs.RAST.CDS.4581, ERR2221250.contigs.RAST.CDS.1445, ERR2221250.contigs.RAST.CDS.1963, ERR2221250.contigs.RAST.CDS.1133, ERR2221250.contigs.RAST.CDS.4521, ERR2221250.contigs.RAST.CDS.3540, ERR2221250.contigs.RAST.CDS.1961, ERR2221250.contigs.RAST.CDS.3177, ERR2221250.contigs.RAST.CDS.3070, ERR2221250.contigs.RAST.CDS.299, ERR2221250.contigs.RAST.CDS.4138, ERR2221250.contigs.RAST.CDS.3345, ERR2221250.contigs.RAST.CDS.1239, ERR2221250.contigs.RAST.CDS.334, ERR2221250.contigs.RAST.CDS.5301, ERR2221250.contigs.RAST.CDS.335, ERR2221250.contigs.RAST.CDS.359, ERR2221250.contigs.RAST.CDS.856, ERR2221250.contigs.RAST.CDS.258, ERR2221250.contigs.RAST.CDS.3695, ERR2221250.contigs.RAST.CDS.343, ERR2221250.contigs.RAST.CDS.1563, ERR2221250.contigs.RAST.CDS.2876, ERR2221250.contigs.RAST.CDS.699, ERR2221250.contigs.RAST.CDS.351, ERR2221250.contigs.RAST.CDS.2517, ERR2221250.contigs.RAST.CDS.3349, ERR2221250.contigs.RAST.CDS.5219, ERR2221250.contigs.RAST.CDS.346, ERR2221250.contigs.RAST.CDS.341, ERR2221250.contigs.RAST.CDS.336, ERR2221250.contigs.RAST.CDS.337, ERR2221250.contigs.RAST.CDS.3895, ERR2221250.contigs.RAST.CDS.4351, ERR2221250.contigs.RAST.CDS.4698, ERR2221250.contigs.RAST.CDS.347, ERR2221250.contigs.RAST.CDS.340, ERR2221250.contigs.RAST.CDS.5297, ERR2221250.contigs.RAST.CDS.4783, ERR2221250.contigs.RAST.CDS.702, ERR2221250.contigs.RAST.CDS.4737, ERR2221250.contigs.RAST.CDS.361, ERR2221250.contigs.RAST.CDS.4010, ERR2221250.contigs.RAST.CDS.338, ERR2221250.contigs.RAST.CDS.354, ERR2221250.contigs.RAST.CDS.349, ERR2221250.contigs.RAST.CDS.257, ERR2221250.contigs.RAST.CDS.4678, ERR2221250.contigs.RAST.CDS.5300, ERR2221250.contigs.RAST.CDS.4580, ERR2221250.contigs.RAST.CDS.3151, ERR2221250.contigs.RAST.CDS.5036, ERR2221250.contigs.RAST.CDS.342, ERR2221250.contigs.RAST.CDS.4738, ERR2221250.contigs.RAST.CDS.5303, ERR2221250.contigs.RAST.CDS.358, ERR2221250.contigs.RAST.CDS.348, ERR2221250.contigs.RAST.CDS.256, ERR2221250.contigs.RAST.CDS.4745, ERR2221250.contigs.RAST.CDS.2033, ERR2221250.contigs.RAST.CDS.3418, ERR2221250.contigs.RAST.CDS.356, ERR2221250.contigs.RAST.CDS.4406, ERR2221250.contigs.RAST.CDS.2034, ERR2221250.contigs.RAST.CDS.3550, ERR2221250.contigs.RAST.CDS.3731, ERR2221250.contigs.RAST.CDS.1959, ERR2221250.contigs.RAST.CDS.389, ERR2221250.contigs.RAST.CDS.339, ERR2221250.contigs.RAST.CDS.357, ERR2221250.contigs.RAST.CDS.353, ERR2221250.contigs.RAST.CDS.4352, ERR2221250.contigs.RAST.CDS.2519, ERR2221250.contigs.RAST.CDS.3417, ERR2221250.contigs.RAST.CDS.1240, ERR2221250.contigs.RAST.CDS.3329, ERR2221250.contigs.RAST.CDS.350, ERR2221250.contigs.RAST.CDS.1564, ERR2221250.contigs.RAST.CDS.4697, ERR2221250.contigs.RAST.CDS.345, ERR2221250.contigs.RAST.CDS.4349, ERR2221250.contigs.RAST.CDS.352, ERR2221250.contigs.RAST.CDS.2223, ERR2221250.contigs.RAST.CDS.2759, ERR2221250.contigs.RAST.CDS.1729, ERR2221250.contigs.RAST.CDS.5298, ERR2221250.contigs.RAST.CDS.344, ERR2221250.contigs.RAST.CDS.368, ERR2221250.contigs.RAST.CDS.4746, ERR2221250.contigs.RAST.CDS.360, ERR2221250.contigs.RAST.CDS.4582, ERR2221250.contigs.RAST.CDS.255, ERR2221250.contigs.RAST.CDS.4682, ERR2221250.contigs.RAST.CDS.4571, ERR2221250.contigs.RAST.CDS.701, ERR2221250.contigs.RAST.CDS.3846, ERR2221250.contigs.RAST.CDS.1485, ERR2221250.contigs.RAST.CDS.1958, ERR2221250.contigs.RAST.CDS.254